UMP biosynthesis via de novo pathway in Mitsuokella multacida DSM 20544

Class: Pyrimidine metabolism. Proteins placed by automatic annotation (unreviewed entries).

Sub-pathway: (S)-dihydroorotate from bicarbonate
Step 1 of 3: carbamoyl-phosphate synthase (glutamine-hydrolyzing) (EC 6.3.5.5); glutaminase (EC 3.5.1.2). Genes: carA (MITSMUL_03641, C9KKE2)
  hydrogencarbonate + L-glutamine + 2 ATP + H2O = carbamoyl phosphate + L-glutamate + 2 ADP + phosphate + 2 H(+) [RHEA:18633]
  L-glutamine + H2O = L-glutamate + NH4(+) [RHEA:15889]
Step 1 of 3: carbamoyl-phosphate synthase (glutamine-hydrolyzing) (EC 6.3.5.5); carbamoyl-phosphate synthase (ammonia) (EC 6.3.4.16). Genes: carB (MITSMUL_03642, C9KKE3)
  hydrogencarbonate + L-glutamine + 2 ATP + H2O = carbamoyl phosphate + L-glutamate + 2 ADP + phosphate + 2 H(+) [RHEA:18633]
  hydrogencarbonate + NH4(+) + 2 ATP = carbamoyl phosphate + 2 ADP + phosphate + 2 H(+) [RHEA:18029]
Step 2 of 3: aspartate carbamoyltransferase (EC 2.1.3.2). Genes: pyrB (MITSMUL_03639, C9KKE0)
  carbamoyl phosphate + L-aspartate = N-carbamoyl-L-aspartate + phosphate + H(+) [RHEA:20013]
Step 3 of 3: dihydroorotase (EC 3.5.2.3). Genes: pyrC (MITSMUL_03640, C9KKE1)
  (S)-dihydroorotate + H2O = N-carbamoyl-L-aspartate + H(+) [RHEA:24296]

Sub-pathway: UMP from orotate
Step 1 of 2: orotate phosphoribosyltransferase (EC 2.4.2.10). Genes: pyrE (MITSMUL_03646, C9KKE7)
  orotidine 5'-phosphate + diphosphate = orotate + 5-phospho-alpha-D-ribose 1-diphosphate [RHEA:10380]
Step 2 of 2: orotidine-5'-phosphate decarboxylase (EC 4.1.1.23). Genes: pyrF (MITSMUL_03645, C9KKE6)
  orotidine 5'-phosphate + H(+) = UMP + CO2 [RHEA:11596]

Not placed at a step:
Member. Genes: pyrD (MITSMUL_03644, C9KKE5)
  (S)-dihydroorotate + A = orotate + AH2 [RHEA:18073]
Other members. Genes: pyrK (MITSMUL_03643, C9KKE4)
